Tyrosine, Tryptophan, and Phenylalanine Metabolism in Oceanospirillum multiglobuliferum ATCC 33336
Subsystem of EMBL GEMs Oceanospirillum multiglobuliferum ATCC 33336, a genome-scale metabolic model of Oceanospirillum multiglobuliferum ATCC 33336. It holds 21 reactions and 32 genes.
The model file names no subsystems; reactions are grouped by the subsystem or pathway that their identifiers have in BiGG, VMH, KEGG or MetaCyc, so a group may be only a fragment of its pathway.

- D-Erythrose 4-phosphate + H2O + Phosphoenolpyruvate -> 2-Dehydro-3-deoxy-D-arabino-heptonate 7-phosphate + Phosphate in the cytosol. 3-deoxy-D-arabino-heptulosonate 7-phosphate synthetase (EC 2.5.1.54), encoded by WP_078746048.1 or WP_078746079.1.
- 2-Dehydro-3-deoxy-D-arabino-heptonate 7-phosphate -> 3-Dehydroquinate + Phosphate in the cytosol. 3-dehydroquinate synthase (EC 4.2.3.4), encoded by WP_078746273.1.
- 3-Dehydroquinate -> 3-Dehydroshikimate + H2O in the cytosol. 3-dehydroquinate dehydratase, irreversible (EC 4.2.1.10), encoded by WP_078743897.1.
- 3-Dehydroshikimate + H+ + Nicotinamide adenine dinucleotide phosphate - reduced <-> Nicotinamide adenine dinucleotide phosphate + Shikimate in the cytosol. Shikimate dehydrogenase (EC 1.1.1.282), encoded by WP_078744824.1.
- ATP + Shikimate -> ADP + H+ + Shikimate 5-phosphate in the cytosol. Shikimate kinase (EC 2.7.1.71), encoded by WP_078746256.1.
- Phosphoenolpyruvate + Shikimate 5-phosphate <-> 5-O-(1-Carboxyvinyl)-3-phosphoshikimate + Phosphate in the cytosol. 3-phosphoshikimate 1-carboxyvinyltransferase (EC 2.5.1.19), encoded by WP_078743769.1.
- 5-O-(1-Carboxyvinyl)-3-phosphoshikimate -> Chorismate + Phosphate in the cytosol. Chorismate synthase (EC 4.2.3.5), encoded by WP_078744581.1.
- Chorismate + L-Glutamine -> Anthranilate + L-Glutamate + H+ + Pyruvate in the cytosol. Anthranilate synthase (EC 4.1.3.27), encoded by WP_078745322.1 and WP_078745323.1.
- Anthranilate + 5-Phospho-alpha-D-ribose 1-diphosphate -> Diphosphate + N-(5-Phospho-D-ribosyl)anthranilate in the cytosol. Anthranilate phosphoribosyltransferase (EC 2.4.2.18), encoded by WP_078745324.1.
- N-(5-Phospho-D-ribosyl)anthranilate -> 1-(2-Carboxyphenylamino)-1-deoxy-D-ribulose 5-phosphate in the cytosol. Phosphoribosylanthranilate isomerase (irreversible) (EC 5.3.1.24), encoded by WP_078744114.1.
- 1-(2-Carboxyphenylamino)-1-deoxy-D-ribulose 5-phosphate + H+ -> C'-(3-Indolyl)-glycerol 3-phosphate + CO2 + H2O in the cytosol. Indole-3-glycerol-phosphate synthase (EC 4.1.1.48), encoded by WP_078745325.1.
- C'-(3-Indolyl)-glycerol 3-phosphate + L-Serine -> Glyceraldehyde 3-phosphate + H2O + L-Tryptophan in the cytosol. Tryptophan synthase (indoleglycerol phosphate) (EC 4.2.1.20), encoded by (WP_078744115.1 and WP_078744139.1) or (WP_078744115.1 and WP_078745475.1).
- C'-(3-Indolyl)-glycerol 3-phosphate -> Glyceraldehyde 3-phosphate + Indole in the cytosol. Tryptophan synthase (indoleglycerol phosphate) (EC 4.2.1.20), encoded by WP_078744115.1.
- Indole + L-Serine -> H2O + L-Tryptophan in the cytosol. Tryptophan synthase (indole) (EC 4.2.1.20), encoded by WP_078744139.1.
- 2-Oxoglutarate + L-Phenylalanine <-> L-Glutamate + Phenylpyruvate in the cytosol. Phenylalanine transaminase (EC 2.6.1.9), encoded by WP_078743770.1 or WP_078743912.1 or WP_078744025.1 or WP_078745227.1 or WP_078745269.1 or WP_078745383.1 or WP_078745951.1 or WP_078746144.1 or WP_078746337.1 or WP_078746576.1 or WP_078746577.1 or WP_078746640.1.
- 2-Oxoglutarate + L-Tyrosine <-> 3-(4-Hydroxyphenyl)pyruvate + L-Glutamate in the cytosol. Tyrosine transaminase (EC 2.6.1.1, 2.6.1.5, 2.6.1.57), encoded by WP_078743770.1 or WP_078743912.1 or WP_078745227.1 or WP_078745269.1 or WP_078745951.1 or WP_078746144.1 or WP_078746337.1 or WP_078746576.1 or WP_078746577.1.
- 3-(4-Hydroxyphenyl)pyruvate + Coenzyme A + Ferredoxin (oxidized form 4:2) <-> CO2 + H+ + 4 Hydroxyphenylacetyl CoA C29H42N7O18P3S + Ferredoxin (reduced form 4:2) in the cytosol. Indolepyruvate ferredoxin oxidoreductase (hydroxyphenylpyvurate), encoded by WP_078745204.1 and WP_078745205.1.
- Coenzyme A + Phenylpyruvate + Ferredoxin (oxidized form 4:2) <-> CO2 + H+ + Phenylacetyl-CoA + Ferredoxin (reduced form 4:2) in the cytosol. Indolepyruvate ferredoxin oxidoreductase (phenylpyvurate), encoded by WP_078745204.1 and WP_078745205.1.
- Chorismate -> Prephenate in the cytosol. Chorismate mutase (EC 5.4.99.5), encoded by WP_078743771.1.
- Nicotinamide adenine dinucleotide + Prephenate -> 3-(4-Hydroxyphenyl)pyruvate + CO2 + Nicotinamide adenine dinucleotide - reduced in the cytosol. Prephenate dehydrogenase (EC 1.3.1.12), encoded by WP_078743769.1.
- H+ + Prephenate -> CO2 + H2O + Phenylpyruvate in the cytosol. Prephenate dehydratase (EC 4.2.1.91), encoded by WP_078743771.1 or WP_078744371.1.